EMBL GEMs Mycobacterium chelonae CCUG 47445: Reactions with no subsystem
Organism: Mycobacterium chelonae CCUG 47445
19 reactions and 11 genes.

- 4-Carboxymuconolactone -> CO2 + H+ + 5-Oxo-4,5-dihydrofuran-2-acetate in the cytosol. 4 carboxymuconolactone decarboxylase (EC 4.1.1.44), encoded by BB28_RS05910.
- L-Homocysteine + L-Serine -> H2O + L Cystathionine in the cytosol. Cystathionine b synthase, no gene assigned.
- H2O + L Cystathionine -> 2-Oxobutanoate + L-Cysteine + Ammonium in the cytosol. Cystathionine g lyase, encoded by BB28_RS16235.
- L-Cysteine + H+ + NADPH -> L-Alanine + Hydrogen sulfide + NADP+ in the cytosol. Cysteine lyase (nadph), encoded by egtE.
- 0.000215957 10-Formyltetrahydrofolate + 0.497466 L-Alanine + 0.000215957 S-Adenosyl-L-methionine + 0.286451 L-Arginine + 0.233442 L-Asparagine + 0.233442 L-Aspartate + 52.4155 ATP + 0.00504062 Calcium + 0.00504062 Chloride + 0.000557809 CoA + 9.68419e-05 Co2+ + 0.129292 CTP + 0.000686609 Cu2+ + 0.0886878 L-Cysteine + 0.0253397 DATP + 0.0261638 DCTP + 0.0261638 DGTP + 0.0253397 DTTP + 0.000215957 FAD + 0.00650293 Fe2+ + 0.00756142 Fe3+ + 0.254849 L-Glutamine + 0.254849 L-Glutamate + 0.59329 Glycine + 0.208303 GTP + 47.0666 H2O + 0.0917461 L-Histidine + 0.281354 L-Isoleucine + 0.189029 Potassium + 0.436303 L-Leucine + 0.332324 L-Lysine + 0.148832 L-Methionine + 0.00840103 Magnesium + 0.000215957 5,10-Methylenetetrahydrofolate + 0.000669178 Mn2+ + 9.68419e-05 Menaquinol 8 + 0.00177318 NAD+ + 0.000432883 NADP+ + 0.179414 L-Phenylalanine + 0.214074 L-Proline + 0.000215957 Pyridoxal 5'-phosphate + 0.000215957 Riboflavin + 0.208977 L-Serine + 0.004201 Sulfate + 0.000215957 5,6,7,8-Tetrahydrofolate + 0.000215957 Thiamine diphosphate + 0.245675 L-Threonine + 0.0550478 L-Tryptophan + 0.133541 L-Tyrosine + 0.0968419 Undecaprenyl-diphospho-N-acetylmuramoyl-(N-acetylglucosamine)-L-ala-D-glu-meso-2,6-diaminopimeloyl-D-ala-D-ala + 0.139553 UTP + 0.409798 L-Valine + 0.000330231 Zinc -> 52.2462 ADP + 52.2462 H+ + 52.242 Phosphate + 0.749462 Diphosphate in the cytosol. Biomass reaction, no gene assigned.
- (S)-3-Hydroxydodecanoyl-CoA <-> H2O + Trans Dodec 2 enoyl CoA in the cytosol. 3 hydroxyacyl CoA dehydratase  3 hydroxydodecanoyl CoA, encoded by BB28_RS03805.
- Acetoacetyl-CoA + H+ + NADH <-> NAD+ + S 3 Hydroxybutyryl CoA in the cytosol. 3 hydroxyacyl CoA dehydrogenase  acetoacetyl CoA, encoded by BB28_RS03610.
- S 3 Hydroxybutyryl CoA <-> Crotonoyl-CoA + H2O in the cytosol. 3 hydroxyacyl CoA dehydratase  3 hydroxybutanoyl CoA, encoded by BB28_RS03805.
- (S)-2-Acetolactate + H+ + NADPH -> (R)-2,3-Dihydroxy-3-methylbutanoate + NADP+ in the cytosol. Acetohydroxy acid isomeroreductase (EC 1.1.1.86), encoded by WP_044104004.1.
- 3-Oxohexanoyl-CoA + CoA -> Acetyl-CoA + Butanoyl-CoA in the cytosol. 3-ketoacyl-CoA thiolase (EC 2.3.1.9), encoded by BB28_RS04445 or BB28_RS17275.
- Acetoacetyl-CoA + Acetyl-CoA + H2O -> CoA + H+ + Hydroxymethylglutaryl CoA in the cytosol. Hydroxymethylglutaryl CoA synthase (ir) (EC 2.3.3.10), no gene assigned.
- 3-Oxooctanoyl-CoA + CoA -> Acetyl-CoA + Hexanoyl-CoA (n-C6:0CoA) in the cytosol. 3-ketoacyl-CoA thiolase (EC 2.3.1.9), encoded by BB28_RS04445 or BB28_RS17275.
- 3-Oxodecanoyl-CoA + CoA -> Acetyl-CoA + Octanoyl-CoA (n-C8:0CoA) in the cytosol. 3-ketoacyl-CoA thiolase (EC 2.3.1.9), encoded by BB28_RS04445 or BB28_RS17275.
- 3-Oxododecanoyl-CoA + CoA -> Acetyl-CoA + Decanoyl-CoA (n-C10:0CoA) in the cytosol. 3-ketoacyl-CoA thiolase (EC 2.3.1.9), encoded by BB28_RS04445 or BB28_RS17275.
- 3-Oxotetradecanoyl-CoA + CoA -> Acetyl-CoA + Dodecanoyl-CoA (n-C12:0CoA) in the cytosol. 3-ketoacyl-CoA thiolase (EC 2.3.1.9), encoded by BB28_RS04445 or BB28_RS17275.
- 3-Oxohexadecanoyl-CoA + CoA -> Acetyl-CoA + Tetradecanoyl-CoA (n-C14:0CoA) in the cytosol. 3-ketoacyl-CoA thiolase (EC 2.3.1.9), encoded by BB28_RS04445 or BB28_RS17275.
- H2O + 2-Oxopent-4-enoate -> 4-Hydroxy-2-oxopentanoate in the cytosol. OP4ENH3 (EC 4.2.1.80), encoded by BB28_RS02945.
- 3-Phospho-D-glycerate <-> D-Glycerate 2-phosphate in the cytosol. Phosphoglycerate mutase (EC 5.4.2.12), encoded by gpgP.
- D-Glucose 6-phosphate + H2O -> D-Glucose + Phosphate in the cytosol. PPGKr (EC 3.1.3.9), encoded by ppgK.